N(7)-methylguanine-tRNA biosynthesis in Bacteroides xylanisolvens

Class: tRNA modification. Proteins placed by automatic annotation (unreviewed entries).

Member: tRNA (guanine(46)-N(7))-methyltransferase (EC 2.1.1.33). Genes: trmB (GA574_04430, A0A1Y4V4W6)
  guanosine(46) in tRNA + S-adenosyl-L-methionine = N(7)-methylguanosine(46) in tRNA + S-adenosyl-L-homocysteine [RHEA:42708]
